4 hydroxyphenylacetate catabolism in Chrysiogenes arsenatis DSM 11915
Subsystem of EMBL GEMs Chrysiogenes arsenatis DSM 11915, a genome-scale metabolic model of Chrysiogenes arsenatis DSM 11915. It holds 6 reactions and 2 genes.
The model file names no subsystems; reactions are grouped by the subsystem or pathway that their identifiers have in BiGG, VMH, KEGG or MetaCyc, so a group may be only a fragment of its pathway.

1. 4 hydroxyphenylacetate 3 monooxygenase FADH2, EC 1.14.14.9
   FADH2 + O2 + 4-Hydroxyphenylacetate → FAD + H2O + 3-4-Dihydroxyphenylacetate  (cytosol)
   Genes: WP_034764359.1

2. 3 4 dihydroxyphenylacetate 2 3 dioxygenase, EC 1.13.11.15
   O2 + 3-4-Dihydroxyphenylacetate → H+ + 2-Hydroxy-5-carboxymethylmuconate-Semialdehyde  (cytosol)

3. 5 carboxymethyl 2 hydroxymuconate delta isomerase, EC 5.3.3.10
   5-Carboxymethyl-2-hydroxymuconate → 5-Carboxy-2-oxohept-3-enedioate  (cytosol)

4. 5 carboxy 2 oxohept 3 enedioate decarboxylation
   H+ + 5-Carboxy-2-oxohept-3-enedioate → CO2 + 2-Hydroxyhepta-2-4-dienedioate  (cytosol)
   Genes: WP_027390187.1

5. 2hh24dd hydratase
   H2O + 2-Hydroxyhepta-2-4-dienedioate → 4-Hydroxy-2-ketopimelate  (cytosol)

6. 4h2kpi Lyase, EC 4.1.2.52
   4-Hydroxy-2-ketopimelate → Pyruvate + Succinic semialdehyde  (cytosol)

Genes: WP_034764359.1, WP_027390187.1